AMP biosynthesis via salvage pathway in Rhodopirellula europaea 6C

Class: Purine metabolism. Proteins placed by automatic annotation (unreviewed entries).

Sub-pathway: AMP from ADP
Step 1 of 1: adenylate kinase (EC 2.7.4.3). Genes: adk (RE6C_05578, M2AAV2), adk (RE6C_05706, M2AVE9)
  AMP + ATP = 2 ADP [RHEA:12973]

Sub-pathway: AMP from adenine
Step 1 of 1: adenine phosphoribosyltransferase (EC 2.4.2.7). Genes: apt (RE6C_02252, M2B479)
  AMP + diphosphate = 5-phospho-alpha-D-ribose 1-diphosphate + adenine [RHEA:16609]
